Phytohormone action > abscisic acid > perception and signalling > signal transducer (SDIR1)
Solanum lycopersicum, MapMan bin assignment (PLAZA 5.0)

Identifier: 11.1.2.5
Parent bin: Phytohormone action > abscisic acid > perception and signalling

Genes assigned to this bin (1):
- LOC101247325 (E3 ubiquitin-protein ligase SDIR1)
